# Phytohormone action > signalling peptides > CRP (cysteine-rich-peptide) category > STIG1-peptide activity > STIG1/GRI-precursor polypeptide

Organism: Capsicum annuum
Source: MapMan bin assignment (PLAZA 5.0)

Genes assigned to this bin (7):
- CAN.G1014.28
- CAN.G1014.30
- CAN.G112.17
- CAN.G1143.5
- CAN.G162.53
- CAN.G407.107
- CAN.G544.2

Identifier: 11.10.2.2.1
Parent bin: Phytohormone action > signalling peptides > CRP (cysteine-rich-peptide) category > STIG1-peptide activity
